Organism: Zea mays
Source: CornCyc table of 20230103 (computationally predicted pathway/genome database)

Steps:
1. L-glutamate + L-cysteine + ATP => γ-L-glutamyl-L-cysteine + ADP + phosphate + H+ (EC 6.3.2.2)
   enzyme: glutamate—cysteine ligase, encoded by Zm00001eb235710, Zm00001eb264980, Zm00001eb354890
2. glycine + γ-L-glutamyl-L-cysteine + ATP => glutathione + ADP + phosphate + H+ (EC 6.3.2.3)
   enzyme: glutathione synthetase, encoded by Zm00001eb115470, Zm00001eb115490, Zm00001eb126550, Zm00001eb137820, Zm00001eb275300

Genes (8): Zm00001eb235710, Zm00001eb264980, Zm00001eb354890, Zm00001eb115470, Zm00001eb115490, Zm00001eb126550, Zm00001eb137820, Zm00001eb275300

The pathway described above is: glutathione biosynthesis

Identifier: GLUTATHIONESYN-PWY
Pathway class: Reductant Biosynthesis
Part of: γ-glutamyl cycle
Evidence in the reference record: experimental

Summary (from the reference record of this pathway):
General background: The tripeptide thiol glutathione (GSH; L-γ-glutamyl-L-cysteinylglycine) is ubiquitous in the vast majority of organisms. It is considered the most abundant low-molecular weight plant thiol reaching concentrations up to 2-3 mM in the cytoplasm [PMID 11489184]. In plants glutathione is linked to many processes, particularly to such involved in protection against a variety of environmental stresses [PMID 1530873]. Glutathione is an antioxidant that counteracts reactive oxygen species thus reducing oxidative stress. It is recognized as a major player in detoxifying xenobiotics [PMID 16665956] by forming less reactive or storage conjugates catalyzed by GHS S-transferases [PMID 15012285]. Glutathione has also been reported to detoxify air pollutants such as ozone and sulfur dioxide [PMID 16668420]. GHS is discussed as important storage form of reduced sulfur regulating inter-organ sulfur allocation and its biosynthesis seems to be coupled with the sulfate assimilation pathway (see sulfate reduction II (assimilatory)) [PMID 12481075]. Moreover, glutathione appears to act as signaling compound and its homeostasis is crucial for various pathways involved in cellular defense and sulfur metabolism [PMID 11997376]. Another main function of glutathione is to dispose supra-optimal concentrations of heavy metals such as cadmium that might affect enzyme functions and metabolic networks in plants. As a precursor for phytochelatin, the principal metal-binding agent in plants, glutathione is considered a vital component for the detoxification of heavy metals [PMID 16594069] [PMID 11402187]. About the pathway: The biosynthesis of glutathione is universally catalyzed in all organisms by two enzymes, glutamate-cysteine ligase [PMID 7937837] [PMID 15180996] regarded as the rate-limiting step of the pathway [PMID 1112810] and glutathione synthetase [PMID 8612643] [PMID 8914526] [PMID 15302873]. Those two steps comprise the conversion of L- glutamate, L-cysteine, glycine and 2 ATP to glutathione. The regulation of the plant enzymes is unlike those reported from other eucaryotes. For the glutamate-cysteine ligase a conformational change has been observed as means to modify enzyme activities in response to redox conditions. That differs from mammalian enzymes that regulate activity through a regulatory subunit of the enzyme [PMID 15180996].
